Organism: Rubrimonas cliftonensis. Proteins placed by automatic annotation (unreviewed entries).

Sub-pathway: IMP from hypoxanthine
Step 1 of 1: hypoxanthine phosphoribosyltransferase (EC 2.4.2.8). Genes: SAMN05444370_10655 (A0A1H4BV33)
  IMP + diphosphate = hypoxanthine + 5-phospho-alpha-D-ribose 1-diphosphate [RHEA:17973]
  GMP + diphosphate = guanine + 5-phospho-alpha-D-ribose 1-diphosphate [RHEA:25424]

Pathway: IMP biosynthesis via salvage pathway (purine metabolism) in Rubrimonas cliftonensis.
